Protein biosynthesis > cytosolic ribosome > large subunit (LSU) > LSU proteome component > RPL30 component
Cyanidioschyzon merolae, MapMan bin assignment (Mercator4 X4, Ensembl Plants 39)

Identifier: 17.1.1.1.31
Parent bin: Protein biosynthesis > cytosolic ribosome > large subunit (LSU) > LSU proteome component

Genes assigned to this bin (1):
- CMM040C
